Organism: Ferroglobus placidus DSM 10642. Proteins placed by automatic annotation (unreviewed entries).

Other members. Genes: Ferp_1420 (D3RYK8)

Pathway: poly-(R)-3-hydroxybutanoate biosynthesis (biopolymer metabolism) in Ferroglobus placidus DSM 10642.
